GOLGA5
Organism: Homo sapiens
Evidence: text mining, prediction, high-throughput screens or automatic expansion of pathway diagrams; not curated as such by hand
Identifier: Q8TBA6
Protein name: Golgin subfamily A member 5

Text-mined or predicted regulation:
1. EGF (Pro-epidermal growth factor) acts on GOLGA5 [BEL-Large-Corpus; PMID 17081983]
2. Transcription factors without a cited paper, each regulates transcription of GOLGA5: CEBPA, CTCF, E2F1, EGR1, ETS1, FOS, FOXA1, FOXP1, GATA2, GATA3, HNF4A, MITF, SOX2, TAL1, TFAP2C [PAZAR, DoRothEA confidence D]; MAX [ENCODE-proximal]; RFX5 [ReMap, DoRothEA confidence D]; STAT1 [ARACNe-GTEx, PAZAR, DoRothEA confidence D]
3. Phosphorylation at Ser116 by EGF [BEL-Large-Corpus; PMID 17081983]